1-deoxy-D-xylulose 5-phosphate biosynthesis in Sphingorhabdus pulchriflava

Class: Metabolic intermediate biosynthesis. Proteins placed by automatic annotation (unreviewed entries).

Sub-pathway: 1-deoxy-D-xylulose 5-phosphate from D-glyceraldehyde 3-phosphate and pyruvate
Step 1 of 1: 1-deoxy-D-xylulose-5-phosphate synthase (EC 2.2.1.7). Genes: dxs (DXH95_12375, A0A371B568)
  D-glyceraldehyde 3-phosphate + pyruvate + H(+) = 1-deoxy-D-xylulose 5-phosphate + CO2 [RHEA:12605]
